Carbohydrate-active enzymes of one genome, by CAZy family (locus or protein name [GenBank protein]).
Glycoside Hydrolases (GH) in 15 proteins; GlycosylTransferases (GT) in 46 proteins; Carbohydrate Esterases (CE) in 1 proteins; Carbohydrate-Binding Modules (CBM) in 6 proteins

GH3 (1): MAL09_12495 [UOG51514.1]
GH5 (1): MAL09_19520 [UOG54810.1]
GH13 (1): MAL09_07250 [UOG53894.1]
GH18 (2): MAL09_02945 [UOG54345.1]; MAL09_09875 [UOG51055.1]
GH23 (2): MAL09_03780 [UOG53313.1]; MAL09_20925 [UOG54698.1]
GH25 (1): MAL09_14035 [UOG51776.1]
GH31 (1): MAL09_13660 [UOG51717.1]
GH36 (1): MAL09_13425 [UOG51683.1]
GH42 (1): MAL09_00175 [UOG52704.1]
GH102 (1): MAL09_01465 [UOG52929.1]
GH171 (2): MAL09_03015 [UOG53181.1]; MAL09_09025 [UOG54188.1]
GHnc (1): MAL09_19005 [UOG52618.1]
GT2 (15): MAL09_08210 [UOG54060.1]; MAL09_08165 [UOG54051.1]; MAL09_08205 [UOG54059.1]; MAL09_08070 [UOG54035.1]; MAL09_17395 [UOG52336.1]; MAL09_14250 [UOG51810.1]; MAL09_09340 [UOG54243.1]; MAL09_08170 [UOG54052.1]; MAL09_08215 [UOG54061.1]; MAL09_15895 [UOG52092.1]; MAL09_11015 [UOG51261.1]; MAL09_15990 [UOG52108.1]; MAL09_13780 [UOG51738.1]; MAL09_11105 [UOG51277.1]; MAL09_07840 [UOG53994.1]
GT2+GT2 (1): MAL09_08180 [UOG54054.1]
GT4 (10): MAL09_00780 [UOG52807.1]; MAL09_08120 [UOG54042.1]; MAL09_18895 [UOG52596.1]; MAL09_02600 [UOG53121.1]; MAL09_10500 [UOG51167.1]; MAL09_17595 [UOG52366.1]; MAL09_00775 [UOG52806.1]; MAL09_00770 [UOG52805.1]; MAL09_19750 [UOG54852.1]; MAL09_09710 [UOG54309.1]
GT9 (2): MAL09_09715 [UOG54310.1]; MAL09_12970 [UOG51599.1]
GT19 (1): MAL09_05250 (LpxB) [UOG53565.1]
GT26 (1): MAL09_11035 [UOG51265.1]
GT28 (1): MAL09_09125 [UOG54204.1]
GT30 (1): MAL09_07300 [UOG53901.1]
GT51 (6): MAL09_04655 [UOG53465.1]; MAL09_09785 (PbpC) [UOG51042.1]; MAL09_05050 [UOG53534.1]; MAL09_02830 [UOG53157.1]; MAL09_17870 [UOG52414.1]; MAL09_05835 [UOG53661.1]
GT89 (2): MAL09_11080 [UOG51274.1]; MAL09_19850 [UOG54871.1]
GT119 (2): MAL09_06875 (RodA) [UOG53826.1]; MAL09_09120 [UOG54426.1]
GT121 (2): MAL09_09705 [UOG54435.1]; MAL09_09335 [UOG54242.1]
GTnc (2): MAL09_19755 [UOG54853.1]; MAL09_08150 [UOG54048.1]
CE11 (1): MAL09_10470 (LpxC) [UOG51162.1]
CBM50 (4): MAL09_18685 [UOG52555.1]; MAL09_10790 [UOG51220.1]; MAL09_01655 [UOG52963.1]; MAL09_14460 [UOG51841.1]
CBM50+CBM50 (1): MAL09_05040 [UOG53532.1]
CBMnc (1): MAL09_08755 [UOG54149.1]

Together, these records describe Leptospira noguchii IP1605021.